MDP0000149535 targets (part 1 of 2)
Malus domestica, PlantRegMap

Method: promoter scan with the factor's binding motif, no further support

Genes with the motif in their promoter (2428):
MDP0000339918, MDP0000340653, MDP0000215541, MDP0000124420, MDP0000180409, MDP0000800174, MDP0000323050, MDP0000124555, MDP0000353109, MDP0000175191, MDP0000945091, MDP0000407039, MDP0000125237, MDP0000216574, MDP0000933677, MDP0000156977, MDP0000213729, MDP0000278904, MDP0000478750, MDP0000642051, MDP0000271423, MDP0000295938, MDP0000182482, MDP0000267079, MDP0000306424,
MDP0000279956, MDP0000283206, MDP0000236355, MDP0000875978, MDP0000156145, MDP0000131115, MDP0000263766, MDP0000169427, MDP0000277992, MDP0000854365, MDP0000529739, MDP0000149372, MDP0000195679, MDP0000545259, MDP0000221376, MDP0000277791, MDP0000287703, MDP0000685279, MDP0000828632, MDP0000207142, MDP0000354793, MDP0000687738, MDP0000699677, MDP0000919219, MDP0000567267,
MDP0000916065, MDP0000171602, MDP0000215213, MDP0000127125, MDP0000842682, MDP0000217633, MDP0000202766, MDP0000293002, MDP0000377846, MDP0000186590, MDP0000206052, MDP0000404665, MDP0000179306, MDP0000200232, MDP0000212002, MDP0000137090, MDP0000582901, MDP0000805037, MDP0000120830, MDP0000119386, MDP0000223028, MDP0000903417, MDP0000238720, MDP0000399796, MDP0000319573,
MDP0000178508, MDP0000316485, MDP0000709488, MDP0000138115, MDP0000174859, MDP0000170091, MDP0000321050, MDP0000757026, MDP0000910069, MDP0000304993, MDP0000509190, MDP0000728795, MDP0000164177, MDP0000209651, MDP0000319929, MDP0000252970, MDP0000266661, MDP0000247820, MDP0000596128, MDP0000865896, MDP0000120224, MDP0000268229, MDP0000146511, MDP0000232020, MDP0000212310,
MDP0000639465, MDP0000192282, MDP0000862950, MDP0000652500, MDP0000239686, MDP0000167286, MDP0000173931, MDP0000243062, MDP0000315560, MDP0000173414, MDP0000813805, MDP0000470441, MDP0000659634, MDP0000146812, MDP0000183046, MDP0000231207, MDP0000135063, MDP0000020317, MDP0000822651, MDP0000177623, MDP0000908448, MDP0000820453, MDP0000561738, MDP0000625459, MDP0000165186,
MDP0000560571, MDP0000307685, MDP0000272145, MDP0000295971, MDP0000784297, MDP0000405894, MDP0000235119, MDP0000668966, MDP0000942416, MDP0000795254, MDP0000223440, MDP0000856483, MDP0000291088, MDP0000226125, MDP0000150085, MDP0000129361, MDP0000236154, MDP0000124220, MDP0000867275, MDP0000627305, MDP0000413728, MDP0000286135, MDP0000139809, MDP0000215219, MDP0000841204,
MDP0000246572, MDP0000260553, MDP0000120668, MDP0000879957, MDP0000139687, MDP0000135860, MDP0000213147, MDP0000642234, MDP0000304742, MDP0000134828, MDP0000270746, MDP0000280185, MDP0000025413, MDP0000771573, MDP0000266699, MDP0000203939, MDP0000440654, MDP0000289104, MDP0000223133, MDP0000268241, MDP0000156134, MDP0000230697, MDP0000126807, MDP0000235280, MDP0000155031,
MDP0000301892, MDP0000298446, MDP0000303386, MDP0000223107, MDP0000867206, MDP0000254903, MDP0000154902, MDP0000245817, MDP0000191844, MDP0000899916, MDP0000355335, MDP0000533624, MDP0000467552, MDP0000720031, MDP0000153068, MDP0000180915, MDP0000226743, MDP0000234905, MDP0000303619, MDP0000657945, MDP0000544512, MDP0000299699, MDP0000488945, MDP0000212178, MDP0000132926,
MDP0000144313, MDP0000307717, MDP0000225270, MDP0000418846, MDP0000049282, MDP0000292007, MDP0000303408, MDP0000262888, MDP0000248531, MDP0000135718, MDP0000263472, MDP0000186558, MDP0000254384, MDP0000271086, MDP0000359605, MDP0000317300, MDP0000216159, MDP0000386738, MDP0000332650, MDP0000744896, MDP0000154949, MDP0000318254, MDP0000124477, MDP0000241847, MDP0000153987,
MDP0000061332, MDP0000221602, MDP0000204043, MDP0000237580, MDP0000177497, MDP0000573537, MDP0000255398, MDP0000124256, MDP0000312069, MDP0000286138, MDP0000154128, MDP0000126567, MDP0000480994, MDP0000148686, MDP0000319095, MDP0000925194, MDP0000286700, MDP0000150877, MDP0000175950, MDP0000312887, MDP0000158667, MDP0000315078, MDP0000258660, MDP0000825399, MDP0000495595,
MDP0000719295, MDP0000661180, MDP0000133853, MDP0000924958, MDP0000278395, MDP0000176755, MDP0000151351, MDP0000317007, MDP0000352924, MDP0000553864, MDP0000235546, MDP0000219273, MDP0000254588, MDP0000438737, MDP0000295742, MDP0000731391, MDP0000630979, MDP0000174669, MDP0000125554, MDP0000121179, MDP0000316157, MDP0000821000, MDP0000119031, MDP0000235782, MDP0000318264,
MDP0000467361, MDP0000306185, MDP0000191794, MDP0000163946, MDP0000799619, MDP0000322247, MDP0000176500, MDP0000173059, MDP0000132641, MDP0000190531, MDP0000247970, MDP0000152648, MDP0000786039, MDP0000651107, MDP0000807958, MDP0000155194, MDP0000272952, MDP0000751443, MDP0000602146, MDP0000287984, MDP0000228504, MDP0000257639, MDP0000236701, MDP0000557282, MDP0000912146,
MDP0000502754, MDP0000187218, MDP0000868452, MDP0000264528, MDP0000300116, MDP0000307776, MDP0000305563, MDP0000778798, MDP0000240418, MDP0000226215, MDP0000449744, MDP0000287424, MDP0000274614, MDP0000285495, MDP0000773084, MDP0000262192, MDP0000258077, MDP0000129396, MDP0000156362, MDP0000370361, MDP0000320612, MDP0000188628, MDP0000830662, MDP0000313716, MDP0000456716,
MDP0000283081, MDP0000183867, MDP0000225163, MDP0000144348, MDP0000260328, MDP0000350622, MDP0000298352, MDP0000861630, MDP0000282378, MDP0000581832, MDP0000195034, MDP0000917033, MDP0000340389, MDP0000154911, MDP0000165725, MDP0000791709, MDP0000351563, MDP0000241939, MDP0000190265, MDP0000866082, MDP0000807826, MDP0000193364, MDP0000239011, MDP0000333885, MDP0000209598,
MDP0000889625, MDP0000208611, MDP0000210666, MDP0000173124, MDP0000763092, MDP0000296604, MDP0000787766, MDP0000426862, MDP0000615428, MDP0000307454, MDP0000316497, MDP0000768891, MDP0000287061, MDP0000131461, MDP0000172879, MDP0000295546, MDP0000189681, MDP0000267462, MDP0000238514, MDP0000328976, MDP0000263180, MDP0000163752, MDP0000229638, MDP0000709705, MDP0000257614,
MDP0000477221, MDP0000360170, MDP0000131342, MDP0000655948, MDP0000174843, MDP0000193311, MDP0000675875, MDP0000159089, MDP0000943081, MDP0000165833, MDP0000305716, MDP0000217639, MDP0000209964, MDP0000307402, MDP0000159044, MDP0000105689, MDP0000354543, MDP0000418298, MDP0000607633, MDP0000233778, MDP0000276332, MDP0000330139, MDP0000313596, MDP0000156352, MDP0000400129,
MDP0000175965, MDP0000241771, MDP0000201547, MDP0000285709, MDP0000119038, MDP0000354785, MDP0000673917, MDP0000232910, MDP0000680417, MDP0000948983, MDP0000248573, MDP0000305080, MDP0000311618, MDP0000767337, MDP0000478556, MDP0000307795, MDP0000193127, MDP0000266817, MDP0000167955, MDP0000174967, MDP0000158965, MDP0000314806, MDP0000197472, MDP0000916788, MDP0000302216,
MDP0000307857, MDP0000347048, MDP0000437485, MDP0000149371, MDP0000308403, MDP0000165287, MDP0000234032, MDP0000332596, MDP0000146594, MDP0000479140, MDP0000271756, MDP0000165656, MDP0000848358, MDP0000333083, MDP0000173679, MDP0000243965, MDP0000311115, MDP0000129217, MDP0000800924, MDP0000194425, MDP0000668689, MDP0000326720, MDP0000319801, MDP0000196119, MDP0000213908,
MDP0000254335, MDP0000156048, MDP0000582958, MDP0000917318, MDP0000326412, MDP0000470358, MDP0000423581, MDP0000278407, MDP0000138900, MDP0000815292, MDP0000169210, MDP0000289703, MDP0000126738, MDP0000252006, MDP0000314942, MDP0000206954, MDP0000205962, MDP0000135143, MDP0000392495, MDP0000243498, MDP0000119267, MDP0000289628, MDP0000197409, MDP0000317465, MDP0000138701,
MDP0000930268, MDP0000462818, MDP0000182364, MDP0000313569, MDP0000309136, MDP0000222503, MDP0000213487, MDP0000601491, MDP0000160757, MDP0000248767, MDP0000412263, MDP0000565184, MDP0000125336, MDP0000149565, MDP0000141409, MDP0000477966, MDP0000283002, MDP0000330077, MDP0000228166, MDP0000276257, MDP0000290918, MDP0000738379, MDP0000613004, MDP0000336112, MDP0000278110,
MDP0000545428, MDP0000603006, MDP0000262602, MDP0000299401, MDP0000606413, MDP0000177147, MDP0000184538, MDP0000176374, MDP0000680569, MDP0000161719, MDP0000123604, MDP0000174080, MDP0000494947, MDP0000736451, MDP0000146639, MDP0000168270, MDP0000160504, MDP0000193840, MDP0000782892, MDP0000645828, MDP0000183423, MDP0000142237, MDP0000161177, MDP0000659511, MDP0000132157,
MDP0000204573, MDP0000698860, MDP0000822302, MDP0000621927, MDP0000137993, MDP0000766365, MDP0000517865, MDP0000156103, MDP0000143092, MDP0000277672, MDP0000370612, MDP0000278749, MDP0000840316, MDP0000205688, MDP0000148571, MDP0000354172, MDP0000296799, MDP0000039359, MDP0000206990, MDP0000134868, MDP0000281042, MDP0000289700, MDP0000245959, MDP0000920077, MDP0000697638,
MDP0000241422, MDP0000248109, MDP0000375032, MDP0000829145, MDP0000252421, MDP0000815971, MDP0000394158, MDP0000657752, MDP0000206869, MDP0000228579, MDP0000218005, MDP0000318900, MDP0000375181, MDP0000884702, MDP0000256388, MDP0000941354, MDP0000934608, MDP0000317660, MDP0000819614, MDP0000244749, MDP0000644255, MDP0000158714, MDP0000143111, MDP0000251604, MDP0000219632,
MDP0000330281, MDP0000904235, MDP0000943147, MDP0000154692, MDP0000315417, MDP0000224339, MDP0000265989, MDP0000203904, MDP0000255796, MDP0000237895, MDP0000178426, MDP0000912491, MDP0000557254, MDP0000353900, MDP0000823191, MDP0000939204, MDP0000358974, MDP0000197117, MDP0000129028, MDP0000478638, MDP0000189200, MDP0000690931, MDP0000131079, MDP0000297641, MDP0000162707,
MDP0000177725, MDP0000803976, MDP0000118824, MDP0000302426, MDP0000389544, MDP0000137627, MDP0000243097, MDP0000134283, MDP0000219736, MDP0000297365, MDP0000391115, MDP0000564013, MDP0000141494, MDP0000212529, MDP0000188133, MDP0000720974, MDP0000233409, MDP0000221643, MDP0000174599, MDP0000198094, MDP0000176889, MDP0000553490, MDP0000288411, MDP0000145452, MDP0000267827,
MDP0000317848, MDP0000354381, MDP0000160674, MDP0000612130, MDP0000304607, MDP0000309565, MDP0000285020, MDP0000357502, MDP0000129665, MDP0000498229, MDP0000138233, MDP0000208936, MDP0000710281, MDP0000319107, MDP0000720065, MDP0000675452, MDP0000299946, MDP0000207829, MDP0000122929, MDP0000640859, MDP0000202619, MDP0000160647, MDP0000304983, MDP0000242635, MDP0000311033,
MDP0000200266, MDP0000295452, MDP0000153855, MDP0000243194, MDP0000888928, MDP0000289383, MDP0000594490, MDP0000843743, MDP0000435960, MDP0000120762, MDP0000299236, MDP0000301893, MDP0000423485, MDP0000355410, MDP0000917758, MDP0000270450, MDP0000037777, MDP0000410378, MDP0000310391, MDP0000291489, MDP0000301481, MDP0000332144, MDP0000798156, MDP0000039357, MDP0000525626,
MDP0000670224, MDP0000135567, MDP0000191798, MDP0000212948, MDP0000186040, MDP0000243610, MDP0000499467, MDP0000128558, MDP0000201220, MDP0000273688, MDP0000183948, MDP0000271573, MDP0000856242, MDP0000140589, MDP0000305617, MDP0000151952, MDP0000312212, MDP0000140788, MDP0000151582, MDP0000854922, MDP0000225698, MDP0000202881, MDP0000294224, MDP0000139075, MDP0000269956,
MDP0000309310, MDP0000566593, MDP0000150368, MDP0000154013, MDP0000217401, MDP0000160288, MDP0000722508, MDP0000232137, MDP0000198026, MDP0000683899, MDP0000889536, MDP0000149335, MDP0000201958, MDP0000140360, MDP0000785123, MDP0000176798, MDP0000313575, MDP0000332114, MDP0000332074, MDP0000823270, MDP0000276121, MDP0000310076, MDP0000330078, MDP0000347520, MDP0000227626,
MDP0000147938, MDP0000206102, MDP0000054764, MDP0000544996, MDP0000240117, MDP0000524809, MDP0000851026, MDP0000181878, MDP0000184119, MDP0000289241, MDP0000161033, MDP0000167957, MDP0000289204, MDP0000266237, MDP0000247502, MDP0000688041, MDP0000744418, MDP0000240930, MDP0000169087, MDP0000308034, MDP0000275386, MDP0000236352, MDP0000239614, MDP0000237120, MDP0000134397,
MDP0000903197, MDP0000119750, MDP0000234983, MDP0000215366, MDP0000184622, MDP0000321147, MDP0000234595, MDP0000294384, MDP0000308750, MDP0000205030, MDP0000274260, MDP0000905333, MDP0000498283, MDP0000699542, MDP0000155411, MDP0000169071, MDP0000216602, MDP0000228898, MDP0000195008, MDP0000459098, MDP0000591990, MDP0000145996, MDP0000138246, MDP0000857170, MDP0000125413,
MDP0000156653, MDP0000209022, MDP0000231619, MDP0000744586, MDP0000943789, MDP0000135668, MDP0000357893, MDP0000562983, MDP0000179098, MDP0000353849, MDP0000919982, MDP0000182487, MDP0000430814, MDP0000183676, MDP0000332597, MDP0000309183, MDP0000183227, MDP0000132535, MDP0000632173, MDP0000249161, MDP0000329552, MDP0000130583, MDP0000803862, MDP0000805095, MDP0000216918,
MDP0000255559, MDP0000395953, MDP0000173816, MDP0000144433, MDP0000601901, MDP0000360583, MDP0000243527, MDP0000145423, MDP0000305994, MDP0000334585, MDP0000272435, MDP0000731480, MDP0000283038, MDP0000355236, MDP0000139988, MDP0000243781, MDP0000382588, MDP0000864669, MDP0000139550, MDP0000290099, MDP0000290090, MDP0000251992, MDP0000251966, MDP0000200649, MDP0000261434,
MDP0000151762, MDP0000233503, MDP0000380331, MDP0000281816, MDP0000149125, MDP0000270339, MDP0000320823, MDP0000326359, MDP0000221150, MDP0000306176, MDP0000135472, MDP0000352826, MDP0000138487, MDP0000156339, MDP0000658711, MDP0000695512, MDP0000658541, MDP0000122522, MDP0000240444, MDP0000206769, MDP0000258914, MDP0000169745, MDP0000249439, MDP0000179388, MDP0000529756,
MDP0000135974, MDP0000320460, MDP0000126982, MDP0000200287, MDP0000252099, MDP0000333896, MDP0000292529, MDP0000204850, MDP0000467778, MDP0000708692, MDP0000140550, MDP0000168857, MDP0000407802, MDP0000255204, MDP0000818542, MDP0000633623, MDP0000149154, MDP0000252164, MDP0000890776, MDP0000179170, MDP0000195382, MDP0000386970, MDP0000190029, MDP0000341299, MDP0000233037,
MDP0000091523, MDP0000267706, MDP0000241925, MDP0000197306, MDP0000193151, MDP0000305874, MDP0000183814, MDP0000477900, MDP0000208171, MDP0000619638, MDP0000605475, MDP0000862090, MDP0000127856, MDP0000169344, MDP0000934046, MDP0000245723, MDP0000195147, MDP0000279220, MDP0000688572, MDP0000222590, MDP0000683993, MDP0000134347, MDP0000253298, MDP0000365564, MDP0000359961,
MDP0000320091, MDP0000153280, MDP0000133817, MDP0000827741, MDP0000164250, MDP0000183060, MDP0000697378, MDP0000889223, MDP0000203897, MDP0000252965, MDP0000134273, MDP0000267692, MDP0000909996, MDP0000701561, MDP0000255781, MDP0000262716, MDP0000755424, MDP0000262811, MDP0000146618, MDP0000307308, MDP0000248409, MDP0000560181, MDP0000694700, MDP0000308625, MDP0000573485,
MDP0000139304, MDP0000361644, MDP0000235858, MDP0000162785, MDP0000230842, MDP0000287176, MDP0000911918, MDP0000300315, MDP0000199150, MDP0000162834, MDP0000172356, MDP0000773021, MDP0000367804, MDP0000572675, MDP0000706794, MDP0000747008, MDP0000733716, MDP0000442914, MDP0000258834, MDP0000275123, MDP0000774756, MDP0000330164, MDP0000207828, MDP0000211959, MDP0000874982,
MDP0000136709, MDP0000314160, MDP0000129004, MDP0000461015, MDP0000319815, MDP0000287428, MDP0000313068, MDP0000795345, MDP0000359528, MDP0000700189, MDP0000119068, MDP0000668141, MDP0000274495, MDP0000133504, MDP0000279745, MDP0000795821, MDP0000494400, MDP0000212237, MDP0000641906, MDP0000205026, MDP0000294970, MDP0000157297, MDP0000860563, MDP0000318548, MDP0000289511,
MDP0000267123, MDP0000687105, MDP0000026529, MDP0000126298, MDP0000164113, MDP0000427251, MDP0000241063, MDP0000265320, MDP0000404660, MDP0000311043, MDP0000481124, MDP0000398788, MDP0000733294, MDP0000158230, MDP0000300491, MDP0000123646, MDP0000926385, MDP0000330776, MDP0000147944, MDP0000315175, MDP0000139961, MDP0000900422, MDP0000699496, MDP0000237209, MDP0000298729,
MDP0000307989, MDP0000839736, MDP0000543315, MDP0000287753, MDP0000294429, MDP0000280481, MDP0000803096, MDP0000421572, MDP0000597767, MDP0000368427, MDP0000266773, MDP0000575740, MDP0000292029, MDP0000781533, MDP0000868854, MDP0000206106, MDP0000317129, MDP0000320820, MDP0000227381, MDP0000859563, MDP0000173418, MDP0000322073, MDP0000145677, MDP0000884912, MDP0000137656,
MDP0000296334, MDP0000255005, MDP0000310981, MDP0000313362, MDP0000180879, MDP0000295518, MDP0000386840, MDP0000127549, MDP0000252895, MDP0000680057, MDP0000762302, MDP0000125404, MDP0000441190, MDP0000135530, MDP0000303384, MDP0000173095, MDP0000282546, MDP0000864658, MDP0000939384, MDP0000765142, MDP0000359713, MDP0000317906, MDP0000156723, MDP0000003570, MDP0000124311,
MDP0000325411, MDP0000181061, MDP0000192080, MDP0000232321, MDP0000314078, MDP0000245208, MDP0000289009, MDP0000284842, MDP0000531930, MDP0000211991, MDP0000250833, MDP0000511083, MDP0000224529, MDP0000189489, MDP0000176484, MDP0000143622, MDP0000311338, MDP0000889141, MDP0000391295, MDP0000922552, MDP0000688873, MDP0000142079, MDP0000390042, MDP0000306278, MDP0000274774,
MDP0000629768, MDP0000765902, MDP0000203275, MDP0000243818, MDP0000558147, MDP0000158653, MDP0000203779, MDP0000201891, MDP0000271035, MDP0000304347, MDP0000347147, MDP0000218204, MDP0000186613, MDP0000120299, MDP0000473430, MDP0000951193, MDP0000303453, MDP0000252034, MDP0000221008, MDP0000150191, MDP0000157771, MDP0000173235, MDP0000227826, MDP0000272619, MDP0000192830,
MDP0000147238, MDP0000313884, MDP0000074782, MDP0000245390, MDP0000266556, MDP0000403124, MDP0000300808, MDP0000166578, MDP0000253781, MDP0000303870, MDP0000220526, MDP0000585976, MDP0000350627, MDP0000239503, MDP0000286994, MDP0000156607, MDP0000362600, MDP0000263209, MDP0000271903, MDP0000166306, MDP0000147485, MDP0000265911, MDP0000295794, MDP0000793268, MDP0000294740,
MDP0000315450, MDP0000631393, MDP0000206198, MDP0000231032, MDP0000299616, MDP0000244253, MDP0000614098, MDP0000132990, MDP0000182782, MDP0000509410, MDP0000125950, MDP0000378642, MDP0000194880, MDP0000206144, MDP0000296057, MDP0000387366, MDP0000284187, MDP0000474724, MDP0000602301, MDP0000277950, MDP0000684831, MDP0000255570, MDP0000542368, MDP0000332506, MDP0000233329,
MDP0000440811, MDP0000169603, MDP0000951501, MDP0000318772, MDP0000281925, MDP0000230688, MDP0000173050, MDP0000191483, MDP0000317654, MDP0000262699, MDP0000221588, MDP0000164507, MDP0000222238, MDP0000312273, MDP0000172773, MDP0000337138, MDP0000527190, MDP0000357024, MDP0000632951, MDP0000266603, MDP0000256008, MDP0000274921, MDP0000318455, MDP0000792463, MDP0000279270,
MDP0000240445, MDP0000309268, MDP0000813361, MDP0000202782, MDP0000209153, MDP0000849143, MDP0000227932, MDP0000143093, MDP0000417755, MDP0000155387, MDP0000885048, MDP0000301243, MDP0000328933, MDP0000121035, MDP0000341862, MDP0000623090, MDP0000512808, MDP0000354175, MDP0000726869, MDP0000276882, MDP0000596998, MDP0000304472, MDP0000138902, MDP0000237097, MDP0000148024,
MDP0000289750, MDP0000229435, MDP0000256052, MDP0000007676, MDP0000300230, MDP0000321851, MDP0000160247, MDP0000228772, MDP0000916647, MDP0000742908, MDP0000355657, MDP0000714492, MDP0000140229, MDP0000301639, MDP0000190214, MDP0000297962, MDP0000214748, MDP0000682317, MDP0000270734, MDP0000208469, MDP0000271964, MDP0000232743, MDP0000509269, MDP0000174282, MDP0000166059
